Cell cycle organisation > DNA replication > initiation > replicated DNA checkpoint protein (TopBP1)
Brassica oleracea, MapMan bin assignment (PLAZA 5.0)

Identifier: 13.2.2.4
Parent bin: Cell cycle organisation > DNA replication > initiation

Genes assigned to this bin (1):
- BolC3t16092H
